MapMan bin: Lipid metabolism > glycerolipid metabolism > phosphatidylethanolamine biosynthesis > extramitochondrial phosphatidylserine decarboxylation pathway > phosphatidylserine decarboxylase
Species: Marchantia polymorpha
Database: MapMan bin assignment (MapMan store resource 538)
Identifier: 5.2.4.2.1
Parent bin: Lipid metabolism > glycerolipid metabolism > phosphatidylethanolamine biosynthesis > extramitochondrial phosphatidylserine decarboxylation pathway

Genes assigned to this bin (1):
- mapoly0064s0044
